Organism: Solanum lycopersicum
Source: MapMan bin assignment (MapMan store resource 539)

Genes assigned to this bin (2):
- LOC101244041 (cytochrome c biogenesis protein CCS1, chloroplastic)
- LOC101262460 (cytochrome c biogenesis protein-like protein)

MapMan bin: Photosynthesis > photophosphorylation > cytochrome b6/f complex > assembly > CCS cytochrome f/c6 maturation system (system II) > assembly factor (Ccs1/CcsB)
Identifier: 1.1.2.9.2.2
Parent bin: Photosynthesis > photophosphorylation > cytochrome b6/f complex > assembly > CCS cytochrome f/c6 maturation system (system II)
